Methionine biosynthesis in Thiocystis violascens DSM 198

Genome GCF_000227745.2 (Gammaproteobacteria); 8 of 10 orthologous groups present.

- ThrA, Homoserine dehydrogenase (COG0460; EC 1.1.1.3): THIVI_RS00040 (WP_014776605.1, 438 aa)
- MetA, Homoserine O-succinyltransferase (COG1897; EC 2.3.1.46): THIVI_RS08065 (WP_014778105.1, 364 aa)
- MetC, Cystathionine gamma-synthase (COG0626; EC 2.5.1.48): THIVI_RS03205 (WP_052314944.1, 400 aa)
- MET17, O-acetylhomoserine sulfhydrylase (COG2873; EC 2.5.1.49): THIVI_RS19440 (WP_014780241.1, 424 aa)
- MetE, Methionine synthase II (cobalamin-independent) (COG0620; EC 2.1.1.14): THIVI_RS08150 (WP_014778121.1, 760 aa)
- MetH1, Methionine synthase I (cobalamin-dependent), methyltransferase domain (COG0646; EC 2.1.1.13): THIVI_RS08240 (WP_014778139.1, 1252 aa)
- MetH2, Methionine synthase I, cobalamin-binding domain (COG1410; EC 2.1.1.13): THIVI_RS08240 (WP_014778139.1, 1252 aa)
- MetK, S-adenosylmethionine synthetase (COG0192; EC 2.5.1.6): THIVI_RS11370 (WP_014778742.1, 396 aa)
Not found in this genome: MET2 (COG2021), MetK2 (COG1812)
